Transferases: transferring phosphorus-containing groups (EC 2.7) in the metabolic network rhea_CAUVC of Caulobacter vibrioides (strain ATCC 19089 / CIP 103742 / CB 15) (Caulobacter crescentus)

- glutamate 5-kinase: ADP + L-glutamyl 5-phosphate <=> ATP + L-glutamate [generic compartment 1]. Genes: CC_0314. EC 2.7.2.11
- homoserine kinase: ADP + O-phospho-L-homoserine + H(+) <=> ATP + L-homoserine [generic compartment 1]. Genes: CC_3364. EC 2.7.1.39
- NAD(+) kinase: ADP + NADP(+) + H(+) <=> NAD(+) + ATP [generic compartment 1]. Genes: CC_1221. EC 2.7.1.23
- pantothenate kinase: ADP + H(+) + (R)-4'-phosphopantothenate <=> ATP + (R)-pantothenate [generic compartment 1]. Genes: CC_1935. EC 2.7.1.33
- shikimate kinase: ADP + 3-phosphoshikimate + H(+) <=> ATP + shikimate [generic compartment 1]. Genes: CC_3008. EC 2.7.1.71
- thiamine-phosphate kinase: ADP + thiamine diphosphate <=> ATP + thiamine phosphate [generic compartment 1]. Genes: CC_1361. EC 2.7.4.16
- N-acetylmuramate 1-kinase: ADP + H(+) + N-acetyl-alpha-D-muramate 1-phosphate <=> N-acetyl-D-muramate + ATP [generic compartment 1]. Genes: CC_3535. EC 2.7.1.221
- anhydro-N-acetylmuramic acid kinase: N-acetyl-beta-D-muramate 6-phosphate + ADP + H(+) <=> ATP + 1,6-anhydro-N-acetyl-beta-muramate + H2O [generic compartment 1]. Genes: CC_1869. EC 2.7.1.170
- diguanylate cyclase: 2 GTP <=> 2 diphosphate + 3',3'-c-di-GMP [generic compartment 1]. Genes: CC_2462. EC 2.7.7.65
- D-glycero-beta-D-manno-heptose-7-phosphate kinase: ADP + D-glycero-beta-D-manno-heptose 1,7-bisphosphate + H(+) <=> ATP + D-glycero-beta-D-manno-heptose 7-phosphate [generic compartment 1]. Genes: CC_3640. EC 2.7.1.167
- 4-(cytidine 5'-diphospho)-2-C-methyl-D-erythritol kinase: ADP + 4-CDP-2-C-methyl-D-erythritol 2-phosphate + H(+) <=> ATP + 4-CDP-2-C-methyl-D-erythritol [generic compartment 1]. Genes: CC_1336. EC 2.7.1.148
- 2-C-methyl-D-erythritol 4-phosphate cytidylyltransferase: CTP + H(+) + 2-C-methyl-D-erythritol 4-phosphate <=> diphosphate + 4-CDP-2-C-methyl-D-erythritol [generic compartment 1]. Genes: CC_1738. EC 2.7.7.60
- tRNA nucleotidyltransferase: tRNA(n) + a ribonucleoside 5'-diphosphate <=> tRNA(n+1) + phosphate [generic compartment 1]. Genes: CC_0152. EC 2.7.7.56
- holo-[acyl-carrier-protein] synthase: holo-[ACP] + adenosine 3',5'-bisphosphate <=> apo-[ACP] + CoA [generic compartment 1]. Genes: CC_1558. EC 2.7.8.7
- [protein-PII] uridylyltransferase: [protein-PII]-L-tyrosine + UTP <=> [protein-PII]-uridylyl-L-tyrosine + diphosphate [generic compartment 1]. Genes: CC_0013. EC 2.7.7.59
- nucleoside-diphosphate kinase: ADP + a ribonucleoside 5'-triphosphate <=> ATP + a ribonucleoside 5'-diphosphate [generic compartment 1]. Genes: CC_1699. EC 2.7.4.6
- [glutamine synthetase] adenylyltransferase: [glutamine synthetase]-L-tyrosine + ATP <=> [glutamine synthetase]-O(4)-(5'-adenylyl)-L-tyrosine + diphosphate [generic compartment 1]. Genes: CC_2753. EC 2.7.7.42
- DNA-directed RNA polymerase: RNA(n) + a ribonucleoside 5'-triphosphate <=> diphosphate + RNA(n+1) [generic compartment 1]. Genes: CC_1272 or CC_0502 or CC_0503 or CC_1552. EC 2.7.7.6
- polyribonucleotide nucleotidyltransferase: RNA(n) + a ribonucleoside 5'-diphosphate <=> RNA(n+1) + phosphate [generic compartment 1]. Genes: CC_0034. EC 2.7.7.8
- DNA-directed DNA polymerase: diphosphate + DNA(n+1) <=> DNA(n) + a 2'-deoxyribonucleoside 5'-triphosphate [generic compartment 1]. Genes: CC_3211 or CC_1926 or CC_2466. EC 2.7.7.7
- [pyruvate, phosphate dikinase] kinase: N(tele)-phospho-L-histidyl/L-threonyl-[pyruvate, phosphate dikinase] + ADP <=> N(tele)-phospho-L-histidyl/O-phospho-L-threonyl-[pyruvate, phosphate dikinase] + AMP [generic compartment 1]. Genes: CC_0001. EC 2.7.11.32
- ([Pyruvate, phosphate dikinase] phosphate) phosphotransferase: N(tele)-phospho-L-histidyl/L-threonyl-[pyruvate, phosphate dikinase] + diphosphate <=> N(tele)-phospho-L-histidyl/O-phospho-L-threonyl-[pyruvate, phosphate dikinase] + phosphate [generic compartment 1]. Genes: CC_0001. EC 2.7.4.27
- [glutamine synthetase]-adenylyl-L-tyrosine phosphorylase: [glutamine synthetase]-L-tyrosine + ADP <=> [glutamine synthetase]-O(4)-(5'-adenylyl)-L-tyrosine + phosphate [generic compartment 1]. Genes: CC_2753. EC 2.7.7.89
- nucleoside-diphosphate kinase: ADP + a 2'-deoxyribonucleoside 5'-triphosphate <=> ATP + a 2'-deoxyribonucleoside 5'-diphosphate [generic compartment 1]. Genes: CC_1699. EC 2.7.4.6
- N-acetyl-alpha-D-muramate 1-phosphate uridylyltransferase: UDP + H(+) + N-acetyl-alpha-D-muramate 1-phosphate <=> UDP-N-acetyl-alpha-D-muramate + phosphate [generic compartment 1]. Genes: CC_3536. EC 2.7.7.99
- guanylate kinase: GMP + ATP <=> GDP + ADP [generic compartment 1]. Genes: CC_1681. EC 2.7.4.8
- sulfate adenylyltransferase: adenosine 5'-phosphosulfate + diphosphate <=> ATP + H(+) + sulfate [generic compartment 1]. Genes: CC_1483. EC 2.7.7.4
- UMP kinase: UDP + ADP <=> UMP + ATP [generic compartment 1]. Genes: CC_1921. EC 2.7.4.22
- ribose-phosphate diphosphokinase: alpha-D-ribofuranose 5-phosphate + ATP <=> 5-phospho-alpha-D-ribose 1-diphosphate + AMP + 3 H(+) [generic compartment 1]. Genes: CC_0487. EC 2.7.6.1
- pantetheine-phosphate adenylyltransferase: 3'-dephospho-CoA + diphosphate <=> ATP + H(+) + (R)-4'-phosphopantetheine [generic compartment 1]. Genes: CC_1581. EC 2.7.7.3
- (d)CMP kinase: CDP + ADP <=> CMP + ATP [generic compartment 1]. Genes: CC_3588. EC 2.7.4.25
- dephospho-CoA kinase: 3'-dephospho-CoA + ATP <=> ADP + CoA + H(+) [generic compartment 1]. Genes: CC_0004. EC 2.7.1.24
- phosphoglycerate kinase: (2R)-3-phospho-glyceroyl phosphate + ADP <=> ATP + (2R)-3-phosphoglycerate [generic compartment 1]. Genes: CC_3249. EC 2.7.2.3
- UDP-N-acetylglucosamine diphosphorylase: UTP + N-acetyl-alpha-D-glucosamine 1-phosphate + H(+) <=> diphosphate + UDP-N-acetyl-alpha-D-glucosamine [generic compartment 1]. Genes: CC_2304. EC 2.7.7.23
- undecaprenyl-phosphate glucose phosphotransferase: UDP-alpha-D-glucose + di-trans,octa-cis-undecaprenyl phosphate <=> UMP + alpha-D-glucosyl di-trans,octa-cis-undecaprenyl diphosphate [generic compartment 1]. Genes: CC_0166. EC 2.7.8.31
- glucokinase: ADP + D-glucose 6-phosphate + H(+) <=> D-glucose + ATP [generic compartment 1]. Genes: CC_2054. EC 2.7.1.2
- D-glycero-beta-D-manno-heptose 1-phosphate adenylyltransferase: ADP-D-glycero-beta-D-manno-heptose + diphosphate <=> D-glycero-beta-D-manno-heptose 1-phosphate + ATP + H(+) [generic compartment 1]. Genes: CC_3640. EC 2.7.7.70
- acetylglutamate kinase: ADP + N-acetyl-L-glutamyl 5-phosphate <=> ATP + N-acetyl-L-glutamate [generic compartment 1]. Genes: CC_0283. EC 2.7.2.8
- tetraacyldisaccharide 4'-kinase: ADP + a lipid IVA <=> a lipid A disaccharide + ATP [generic compartment 1]. Genes: CC_0301. EC 2.7.1.130
- adenylate kinase: 2 ADP <=> AMP + ATP [generic compartment 1]. Genes: CC_1269. EC 2.7.4.3
- (d)CMP kinase: ADP + dCDP <=> ATP + dCMP [generic compartment 1]. Genes: CC_3588. EC 2.7.4.25
- dTMP kinase: ADP + dTDP <=> ATP + dTMP [generic compartment 1]. Genes: CC_1824. EC 2.7.4.9
